Organism: Pandoraea bronchicola. Proteins placed by automatic annotation (unreviewed entries).

Sub-pathway: L-histidine from 5-phospho-alpha-D-ribose 1-diphosphate
Step 1 of 9: ATP phosphoribosyltransferase (EC 2.4.2.17). Genes: hisG (PBR20603_03879, A0A5E5BY07)
  1-(5-phospho-beta-D-ribosyl)-ATP + diphosphate = 5-phospho-alpha-D-ribose 1-diphosphate + ATP [RHEA:18473]
Step 2 of 9: phosphoribosyl-ATP diphosphatase (EC 3.6.1.31). Genes: hisE (PBR20603_03869, A0A5E5BXZ7)
  1-(5-phospho-beta-D-ribosyl)-ATP + H2O = 1-(5-phospho-beta-D-ribosyl)-5'-AMP + diphosphate + H(+) [RHEA:22828]
Step 3 of 9: phosphoribosyl-AMP cyclohydrolase (EC 3.5.4.19); phosphoribosyl-ATP diphosphatase (EC 3.6.1.31). Genes: hisI (PBR20603_03870, A0A5E5BX46)
  1-(5-phospho-beta-D-ribosyl)-5'-AMP + H2O = 1-(5-phospho-beta-D-ribosyl)-5-[(5-phospho-beta-D-ribosylamino)methylideneamino]imidazole-4-carboxamide [RHEA:20049]
  1-(5-phospho-beta-D-ribosyl)-ATP + H2O = 1-(5-phospho-beta-D-ribosyl)-5'-AMP + diphosphate + H(+) [RHEA:22828]
Step 4 of 9: 1-(5-phosphoribosyl)-5-[(5-phosphoribosylamino)methylideneamino]imidazole-4-carboxamide isomerase (EC 5.3.1.16). Genes: hisA (PBR20603_03872, A0A5E5BWP8)
  1-(5-phospho-beta-D-ribosyl)-5-[(5-phospho-beta-D-ribosylamino)methylideneamino]imidazole-4-carboxamide = 5-[(5-phospho-1-deoxy-D-ribulos-1-ylimino)methylamino]-1-(5-phospho-beta-D-ribosyl)imidazole-4-carboxamide [RHEA:15469]
Step 5 of 9: imidazole glycerol-phosphate synthase (EC 4.3.2.10). Genes: hisF (PBR20603_03871, A0A5E5BWY7)
  5-[(5-phospho-1-deoxy-D-ribulos-1-ylimino)methylamino]-1-(5-phospho-beta-D-ribosyl)imidazole-4-carboxamide + L-glutamine = D-erythro-1-(imidazol-4-yl)glycerol 3-phosphate + 5-amino-1-(5-phospho-beta-D-ribosyl)imidazole-4-carboxamide + L-glutamate + H(+) [RHEA:24793]
Step 5 of 9: imidazole glycerol-phosphate synthase (EC 4.3.2.10); glutaminase (EC 3.5.1.2). Genes: hisH (PBR20603_03873, A0A5E5BVR1)
  5-[(5-phospho-1-deoxy-D-ribulos-1-ylimino)methylamino]-1-(5-phospho-beta-D-ribosyl)imidazole-4-carboxamide + L-glutamine = D-erythro-1-(imidazol-4-yl)glycerol 3-phosphate + 5-amino-1-(5-phospho-beta-D-ribosyl)imidazole-4-carboxamide + L-glutamate + H(+) [RHEA:24793]
  L-glutamine + H2O = L-glutamate + NH4(+) [RHEA:15889]
Step 6 of 9: imidazoleglycerol-phosphate dehydratase (EC 4.2.1.19). Genes: hisB (PBR20603_03875, A0A5E5BUA4)
  D-erythro-1-(imidazol-4-yl)glycerol 3-phosphate = 3-(imidazol-4-yl)-2-oxopropyl phosphate + H2O [RHEA:11040]
Step 7 of 9: histidinol-phosphate transaminase (EC 2.6.1.9). Genes: hisC (PBR20603_01865, A0A5E5BQH4), hisC2 (PBR20603_03876, A0A5E5BXQ8)
  L-histidinol phosphate + 2-oxoglutarate = 3-(imidazol-4-yl)-2-oxopropyl phosphate + L-glutamate [RHEA:23744]
Step 8 of 9: histidinol-phosphatase (EC 3.1.3.15). Genes: PBR20603_04574 (A0A5E5BYN0)
  L-histidinol phosphate + H2O = L-histidinol + phosphate [RHEA:14465]
Step 9 of 9: histidinol dehydrogenase (EC 1.1.1.23). Genes: hisD (PBR20603_03878, A0A5E5BWA6)
  L-histidinol + 2 NAD(+) + H2O = L-histidine + 2 NADH + 3 H(+) [RHEA:20641]

Not placed at a step:
Other members. Genes: hisZ (PBR20603_01941, A0A5E5BQ55)

Pathway: L-histidine biosynthesis (amino-acid biosynthesis) in Pandoraea bronchicola.
